Pathway: Streptomycin biosynthesis - Propioniciclava soli
KEGG pathway psoi00521
Organism: Propioniciclava soli (Prokaryotes > Bacteria > Actinomycetota > Propioniciclava)
Genes are placed on KEGG's reference pathway by orthology. The organism may not use every step.
Only part of this genome's gene assignments is listed here.
Class: Metabolism > Biosynthesis of other secondary metabolites

Streptomycin is an aminocyclitol-aminoglycoside antibiotic produced by Streptomyces griseus. Streptomycin consists of aminocyclitol (streptidine), 6-deoxyhexose (streptose), and N-methyl-L-glucosamine moieties, which are formed by independent biosynthetic pathways. All of the moieties are derived from D-glucose. The streptidine moiety is synthesized via myo-inositol, which is then oxidized at C-1 and transaminated to give scyllo-inosamine. After phosphorylation, the compound is transamidinated by arginine. The same procedure is repeated at the C-3 position. The streptose moiety is made from D-glucose via a dTDP-glucose pathway. The exact biosynthetic route for the N-methyl-L-glucosamine moiety is unknown, though the biosynthetic gene cluster have been proposed.

## dTDP-L-Rha biosynthesis, Glc-1P => dTDP-L-Rha (module M00793, complete in this genome)
1. D-Glucose 1-phosphate => dTDP-glucose. Reaction R02328.
2. dTDP-glucose => dTDP-4-oxo-6-deoxy-D-glucose. dTDP-glucose <=> dTDP-4-oxo-6-deoxy-D-glucose + H2O (R06513, EC 4.2.1.46). Catalysed by dTDP-glucose 4,6-dehydratase: rfbB (PCC79_14205).
3. dTDP-4-oxo-6-deoxy-D-glucose <=> dTDP-4-dehydro-beta-L-rhamnose (R06514, EC 5.1.3.13). Catalysed by dTDP-4-dehydrorhamnose 3,5-epimerase: rfbC (PCC79_09415).
4. dTDP-4-dehydro-beta-L-rhamnose => dTDP-L-rhamnose. Reaction R02777.

## Further reactions
D-Glucose 1-phosphate <=> D-Glucose 6-phosphate (R08639, EC 5.4.2.2). Catalysed by phosphoglucomutase: pgm (PCC79_09470).

## Modules complete in this genome
dTDP-L-Rha biosynthesis, Glc-1P => dTDP-L-Rha (M00793)
